2339233.3 (emmamglass/ProbioticsAndWomensHealth): Purine metabolism
Organism: Enterobacter chuandaensis
94 reactions and 134 genes.
The model file names no subsystems; reactions are grouped by the subsystem or pathway that their identifiers have in BiGG, VMH, KEGG or MetaCyc, so a group may be only a fragment of its pathway.
Gene identifiers with a prefix, such as gms:SOIL9_02260, appear to be sequence matches in KEGG and can belong to other species.

1. 3.6.4.9-RXN, EC 3.6.1.15, 3.6.1.3, 3.6.1.5
   ATP + H2O → ADP + H+ + Phosphate  (cytosol)
   Genes: gms:SOIL9_02260 or glo:Glov_2923 or egv:EGCR1_09505 or nwr:E3U44_12035 or tbh:Tbon_13210 or gps:C427_1952 or opr:Ocepr_0567 or cmq:B840_02390 or eclx:LI66_17945 or ebg:FAI37_01245

2. Sulfate Adenylyltransferase, EC 2.7.7.4
   PPi + APS → Sulfate + ATP  (cytosol)
   Genes: fpla:A4U99_03100 or ksc:CD178_02331 or nio:NITINOP_1277 or sno:Snov_3279 or ecle:ECNIH2_18185 or rpe:RPE_1761 or mno:Mnod_1799 or mtea:DK419_27425 or rop:ROP_09870 or ecln:ECNIH4_04945 or actp:B6G06_02445 or alus:STSP2_00020

3. Adenylylsulfate Kinase, EC 2.7.1.25
   ATP + APS ⇌ 3-phosphoadenylylsulfate + ADP + H+  (cytosol)
   Genes: fpla:A4U99_03100 or ksc:CD178_02331 or nio:NITINOP_1277 or sno:Snov_3279 or rpe:RPE_1761 or ebg:FAI37_11350 or rop:ROP_09870 or alus:STSP2_00020

4. Atp:Damp Phosphotransferase, EC 2.7.4.11, 2.7.4.3
   dAMP + ATP + H+ ⇌ dADP + ADP  (cytosol)
   Genes: enc:ECL_01245

5. 2'-Deoxyadenosine 5'-diphosphate:oxidized-thioredoxin, EC 1.17.4.1
   ADP + trdrd ⇌ H2O + dADP + trdox  (cytosol)
   Genes: ecle:ECNIH2_15825 or eau:DI57_01895 or jpo:G7058_09485 or ecln:ECNIH4_07355 or mthn:4412656_03530 or ebg:FAI37_11770

6. dATP:pyruvate 2-O-phosphotransferase, EC 2.7.1.40
   Phosphoenolpyruvate + H+ + dADP ⇌ dATP + Pyruvate  (cytosol)
   Genes: ecln:ECNIH4_09305 or eau:DI57_09540

7. GTP:pyruvate 2-O-phosphotransferase, EC 2.7.1.40
   Phosphoenolpyruvate + GDP + H+ ⇌ Pyruvate + GTP  (cytosol)
   Genes: ecln:ECNIH4_09305 or eau:DI57_09540

8. dATP:pyruvate O2-phosphotransferase, EC 2.7.1.40
   Phosphoenolpyruvate + H+ + dGDP ⇌ Pyruvate + dGTP  (cytosol)
   Genes: ecln:ECNIH4_09305 or eau:DI57_09540

9. 2'-Deoxyguanosine 5'-triphosphate diphosphohydrolase, EC 3.6.1.-, 3.6.1.19
   dGTP + H2O → dGMP + PPi + 2 H+  (cytosol)
   Genes: cst:CLOST_0588 or eclz:LI64_17705

10. 2'-Deoxyguanosine 5'-monophosphate phosphohydrolase, EC 3.1.3.5
   H2O + dGMP → Phosphate + Deoxyguanosine  (cytosol)
   Genes: hao:PCC7418_0077 or ebg:FAI37_11380 or ebg:FAI37_08425 or bih:BIP78_1623 or fpla:A4U99_16375 or echg:FY206_17175 or esh:C1N69_05235 or ebg:FAI37_03480

11. dGTP triphosphohydrolase, EC 3.1.5.1
   H2O + dGTP ⇌ Deoxyguanosine + Triphosphate + H+  (cytosol)
   Genes: ern:BFV67_03820

12. Dgmp Phosphotransferase, EC 2.7.4.12, 2.7.4.8
   ATP + H+ + dGMP ⇌ ADP + dGDP  (cytosol)
   Genes: eau:DI57_18010

13. 2'-Deoxyguanosine 5'-diphosphate:oxidized-thioredoxin, EC 1.17.4.1
   GDP + trdrd ⇌ dGDP + H2O + trdox  (cytosol)
   Genes: ecle:ECNIH2_15825 or eau:DI57_01895 or jpo:G7058_09485 or ecln:ECNIH4_07355 or mthn:4412656_03530 or ebg:FAI37_11770

14. Dgdp Phosphotransferase, EC 2.7.4.6
   ATP + dGDP ⇌ ADP + dGTP  (cytosol)
   Genes: enc:ECL_03860

15. Dadp Phosphotransferase, EC 2.7.4.6
   ATP + dADP ⇌ ADP + dATP  (cytosol)
   Genes: enc:ECL_03860

16. Adenylokinase, EC 2.7.4.3
   AMP + ATP + H+ ⇌ 2 ADP  (cytosol)
   Genes: enc:ECL_01245

17. Adp-Ribose Pyrophosphatase, EC 3.6.1.-, 3.6.1.13, 3.6.1.21
   ADPribose + H2O → ribose-5-phosphate + AMP + 2 H+  (cytosol)
   Genes: rle:RL1593 or ebg:FAI37_10140 or ecln:ECNIH4_01915

18. ATP:carbamate phosphotransferase, EC 2.7.2.2
   ADP + 2 H+ + Carbamoylphosphate → ATP + CO2 + NH3  (cytosol)
   Genes: eclz:LI64_02705 or eclx:LI66_17365

19. Adenylate Cyclase, Nucleus, EC 4.6.1.1
   ATP → cAMP + PPi + H+  (cytosol)
   Genes: lpn:lpg1490 or sper:EW093_04335 or oac:Oscil6304_5106 or rua:D1823_15400 or pser:ABRG53_0221 or rga:RGR602_PC00371 or pagh:NIES204_15060 or pser:ABRG53_f005 or arp:NIES39_E02730 or oxy:HCG48_15465 or fri:FraEuI1c_6737 or aba:Acid345_2395 or ter:Tery_3412 or bof:FQV39_14950 or abac:LuPra_00042 or rhl:LPU83_pLPU83d0820 or rga:RGR602_CH00817 or hau:Haur_2161 or lep:Lepto7376_4199 or len:LEP3755_15650 or ebg:FAI37_07665 or bok:DM82_134

20. Adenosine 3',5'-Phosphate 5'-Nucleotidohydrolase, Nucleus, EC 3.1.4.17, 3.1.4.53
   H2O + cAMP → AMP + H+  (cytosol)
   Genes: eio:H9L01_08020 or lni:CWR52_16095

21. Guanylate Cyclase, Nucleus, EC 4.6.1.1, 4.6.1.2
   GTP → cGMP + PPi + H+  (cytosol)
   Genes: lpn:lpg1490 or sper:EW093_04335 or oac:Oscil6304_5106 or rua:D1823_15400 or pser:ABRG53_0221 or rga:RGR602_PC00371 or pagh:NIES204_15060 or pser:ABRG53_f005 or arp:NIES39_E02730 or oxy:HCG48_15465 or fri:FraEuI1c_6737 or aba:Acid345_2395 or ter:Tery_3412 or bof:FQV39_14950 or abac:LuPra_00042 or rhl:LPU83_pLPU83d0820 or rga:RGR602_CH00817 or hau:Haur_2161 or lep:Lepto7376_4199 or len:LEP3755_15650 or ebg:FAI37_07665 or bok:DM82_134

22. XTP pyrophosphohydrolase, EC 3.6.1.-, 3.6.1.19, 3.6.1.66
   XTP + H2O → XMP + PPi + 2 H+  (cytosol)
   Genes: cst:CLOST_0588 or eclz:LI64_17705

23. Xanthosine 5'-Phosphate Phosphohydrolase, EC 3.1.3.5
   H2O + XMP → Phosphate + Xanthosine  (cytosol)
   Genes: hao:PCC7418_0077 or ebg:FAI37_11380 or ebg:FAI37_08425 or bih:BIP78_1623 or fpla:A4U99_16375 or esh:C1N69_05235 or ebg:FAI37_03480

24. RXN0-363, EC 3.2.2.1, 3.2.2.8
   H2O + Xanthosine ⇌ D-Ribose + XAN  (cytosol)
   Genes: maru:FIU81_09755

25. Xmp:Pyrophosphate Phosphoribosyltransferase, EC 2.4.2.22, 2.4.2.8
   PRPP + XAN → PPi + H+ + XMP  (cytosol)
   Genes: paeu:BN889_05176 or ecle:ECNIH2_04770 or enc:ECL_01068

26. Gmp Synthetase, EC 6.3.4.1, 6.3.5.2
   ATP + NH3 + XMP → PPi + AMP + 3 H+ + GMP  (cytosol)
   Genes: enx:NI40_015045 or esh:C1N69_16765

27. ATP:guanosine 5'-phosphotransferase, EC 2.7.1.73
   Guanosine + ATP ⇌ GMP + ADP + H+  (cytosol)
   Genes: esh:C1N69_05220

28. 5'-AMP nucleotidase, EC 3.1.3.5
   H2O + GMP ⇌ Phosphate + Guanosine  (cytosol)
   Genes: hao:PCC7418_0077 or ebg:FAI37_11380 or ebg:FAI37_08425 or bih:BIP78_1623 or fpla:A4U99_16375 or esh:C1N69_05235 or ebg:FAI37_03480

29. Guanosine ribohydrolase, EC 3.2.2.1
   H2O + Guanosine ⇌ Guanine + beta-D-Ribofuranose  (cytosol)
   Genes: maru:FIU81_09755

30. Guanine Deaminase, EC 3.5.4.3
   Guanine + H2O + H+ → XAN + NH3  (cytosol)
   Genes: elg:BH714_17420 or ebg:FAI37_21570

31. Xanthosine:Orthophosphate Ribosyltransferase, EC 2.4.2.-, 2.4.2.1
   XAN + Ribose 1-phosphate → Xanthosine + Phosphate  (cytosol)
   Genes: echg:FY206_17760 or enx:NI40_003085 or enc:ECL_01149 or apv:Apar_0977

32. Diphosphate 5-Phospho-Alpha-D-Ribosyltransferase, EC 2.4.2.22, 2.4.2.7, 2.4.2.8
   PRPP + Guanine → PPi + H+ + GMP  (cytosol)
   Genes: paeu:BN889_05176 or ecle:ECNIH2_04770 or syf:Synpcc7942_2454 or enc:ECL_01068 or enc:ECL_01240

33. Inosine-5'-Phosphate:Nadp+ Oxidoreductase (Aminating), EC 1.6.6.8, 1.7.1.7
   NADPH + 2 H+ + GMP → NADP + NH3 + IMP  (cytosol)
   Genes: ecli:ECNIH5_03735

34. Inosine Kinase, EC 2.7.1.73
   Inosine + ATP ⇌ IMP + ADP + H+  (cytosol)
   Genes: esh:C1N69_05220

35. ADENYLOSUCCINATE-SYNTHASE-RXN, EC 6.3.4.4
   GTP + L-Aspartate + IMP → Adenylosuccinate + Phosphate + GDP + 2 H+  (cytosol)
   Genes: enc:ECL_00575

36. 6-N-(1,2-dicarboxyethyl)AMP AMP-lyase, EC 4.3.2.2
   Adenylosuccinate ⇌ AMP + Fumarate  (cytosol)
   Genes: ecln:ECNIH4_13875 or psts:E05_36400

37. 6-N-(1,2-Dicarboxyethyl)Amp Amp-Lyase, EC 4.3.2.2
   SAICAR ⇌ Fumarate + AICAR  (cytosol)
   Genes: ecln:ECNIH4_13875 or psts:E05_36400

38. 10-Formyltetrahydrofolate:5'-phosphoribosyl-5-amino-4-, EC 2.1.2.3
   AICAR + 10-Formyltetrahydrofolate ⇌ FAICAR + Tetrahydrofolate  (cytosol)
   Genes: eclx:LI66_01365

39. Phosphoribosylglycinamide Formyltransferase, EC 2.1.2.2
   10-Formyltetrahydrofolate + GAR ⇌ H+ + Tetrahydrofolate + N-Formyl-GAR  (cytosol)
   Genes: esh:C1N69_16605 or ebg:FAI37_15570

40. Phosphoribosylformylglycinamidine Synthase, EC 6.3.5.3
   H2O + ATP + L-Glutamine + N-Formyl-GAR → ADP + Phosphate + L-Glutamate + H+ + 5'-Phosphoribosylformylglycinamidine  (cytosol)
   Genes: hco:LOKO_01542 or eau:DI57_02610

41. Phosphoribosylformylglycinamidine Cyclo-Ligase, EC 6.3.3.1
   5'-Phosphoribosylformylglycinamidine + ATP ⇌ ADP + Phosphate + H+ + AIR  (cytosol)
   Genes: eau:DI57_02955

42. 5-Amino-1-(5-Phospho-D-Ribosyl)Imidazole:Carbon-Dioxide Ligase (Adp-Forming), EC 6.3.4.18
   AIR + ATP + H2CO3 → 5-phosphoribosyl-5-carboxyaminoimidazole + ADP + Phosphate + 2 H+  (cytosol)
   Genes: ecln:ECNIH4_17230

43. IMP 1,2-hydrolase (decyclizing), EC 2.1.2.3, 3.5.4.10
   FAICAR → H2O + IMP  (cytosol)
   Genes: eclx:LI66_01365

44. 5'-AMP nucleotidase, EC 3.1.3.5, 3.1.3.99
   H2O + IMP ⇌ Phosphate + Inosine  (cytosol)
   Genes: hao:PCC7418_0077 or ebg:FAI37_11380 or ebg:FAI37_08425 or bih:BIP78_1623 or fpla:A4U99_16375 or esh:C1N69_05235 or ebg:FAI37_03480

45. Inosinase, EC 3.2.2.1, 3.2.2.2
   H2O + Inosine ⇌ HYXN + beta-D-Ribofuranose  (cytosol)
   Genes: maru:FIU81_09755

46. Adenine aminohydrolase, EC 3.5.4.2
   Adenine + H2O + H+ ⇌ HYXN + NH3  (cytosol)
   Genes: ooe:OEOE_1462 or acin:CBP34_04590

47. Hypoxanthine Phosphoribosyltransferase, EC 2.4.2.8
   PRPP + HYXN → PPi + H+ + IMP  (cytosol)
   Genes: paeu:BN889_05176 or ecle:ECNIH2_04770

48. IMP dehydrogenase, EC 1.1.1.205
   H2O + NAD + IMP ⇌ NADH + H+ + XMP  (cytosol)
   Genes: ecln:ECNIH4_06355 or cmb:CSW64_13695 or cag:Cagg_3391

49. GMP synthase, EC 6.3.5.2
   H2O + ATP + L-Glutamine + XMP → PPi + AMP + L-Glutamate + 3 H+ + GMP  (cytosol)
   Genes: enx:NI40_015045 or esh:C1N69_16765

50. Guanylate Kinase, EC 2.7.4.8
   ATP + H+ + GMP ⇌ ADP + GDP  (cytosol)
   Genes: eau:DI57_18010

51. Inosine:Phosphate Alpha-D-Ribosyltransferase, EC 2.4.2.1, 2.4.2.15
   HYXN + Ribose 1-phosphate → Phosphate + Inosine  (cytosol)
   Genes: enx:NI40_003085 or enc:ECL_01149 or apv:Apar_0977

52. Adenosine Deaminase, EC 3.5.4.4
   H2O + H+ + Adenosine ⇌ NH3 + Inosine  (cytosol)
   Genes: ecls:LI67_010740

53. Deoxyinosine:orthophosphate ribosyltransferase, EC 2.4.2.1, 2.4.2.4
   HYXN + deoxyribose-1-phosphate → Deoxyinosine + Phosphate  (cytosol)
   Genes: enx:NI40_003085 or apv:Apar_0977

54. Deoxyadenosine Aminohydrolase, EC 3.5.4.4
   H2O + H+ + Deoxyadenosine ⇌ NH3 + Deoxyinosine  (cytosol)
   Genes: ecls:LI67_010740

55. N-Ribosyladenine Ribohydrolase, EC 3.2.2.1, 3.2.2.7
   H2O + Adenosine ⇌ Adenine + beta-D-Ribofuranose  (cytosol)
   Genes: maru:FIU81_09755

56. ADENPRIBOSYLTRAN-RXN, EC 2.4.2.7, 2.4.2.8
   PRPP + Adenine → PPi + AMP + H+  (cytosol)
   Genes: paeu:BN889_05176 or ecle:ECNIH2_04770 or syf:Synpcc7942_2454 or enc:ECL_01240

57. Purine Nucleoside Phosphorylase, EC 2.4.2.1
   Phosphate + Adenosine ⇌ Adenine + Ribose 1-phosphate  (cytosol)
   Genes: enx:NI40_003085 or enc:ECL_01149 or apv:Apar_0977

58. Deoxyadenosine:orthophosphate ribosyltransferase, EC 2.4.2.1
   Adenine + deoxyribose-1-phosphate → Phosphate + Deoxyadenosine  (cytosol)
   Genes: enx:NI40_003085 or apv:Apar_0977

59. Amp Phosphoribohydrolase, EC 3.2.2.4
   H2O + AMP ⇌ alpha-D-Ribose 5-phosphate + Adenine  (cytosol)
   Genes: enx:NI40_017780 or ebg:FAI37_14720

60. Purine Nucleoside Phosphorylase, EC 2.4.2.1, 2.4.2.15
   Guanine + Ribose 1-phosphate → Phosphate + Guanosine  (cytosol)
   Genes: enx:NI40_003085 or enc:ECL_01149 or apv:Apar_0977

61. Deoxyguanosine:orthophosphate ribosyltransferase, EC 2.4.2.1, 2.4.2.4
   Guanine + deoxyribose-1-phosphate → Phosphate + Deoxyguanosine  (cytosol)
   Genes: enx:NI40_003085 or apv:Apar_0977

62. GTP diphosphohydrolase (diphosphate-forming), EC 3.6.1.19, 3.6.1.8
   H2O + GTP → PPi + 2 H+ + GMP  (cytosol)
   Genes: cst:CLOST_0588 or eclz:LI64_17705 or eclx:LI66_17945

63. Gtp Diphosphokinase, EC 2.7.6.5
   ATP + GTP ⇌ AMP + 2 H+ + Guanosine 5'-triphosphate,3'-diphosphate  (cytosol)
   Genes: ebg:FAI37_06170 or ern:BFV67_17595 or lai:LAC30SC_07970

64. Guanosine-5'-Triphosphate,3'-Diphosphate Pyrophosphatase, EC 3.6.1.11, 3.6.1.40
   Guanosine 5'-triphosphate,3'-diphosphate + H2O → Guanosine 3',5'-bis(diphosphate) + Phosphate + H+  (cytosol)
   Genes: echg:FY206_18065 or tid:Thein_0147 or cthi:THC_1650 or ebg:FAI37_07540

65. Guanosine-3',5'-bis(diphosphate) 3'-pyrophosphohydrolase, EC 3.1.7.2
   H2O + Guanosine 3',5'-bis(diphosphate) → PPi + GDP  (cytosol)
   Genes: ebg:FAI37_06170

66. Phosphoribosylaminoimidazole-Succinocarboxamide Synthetase, EC 6.3.2.6
   5'-Phosphoribosyl-4-carboxy-5-aminoimidazole + ATP + L-Aspartate → SAICAR + ADP + Phosphate + 2 H+  (cytosol)
   Genes: eau:DI57_03035

67. Urate,Nadh:Oxygen Oxidoreductase (5-Hydroxyisourate Forming), EC 1.14.13.113
   Urate + NADH + O2 + H+ → 5-Hydroxyisourate + H2O + NAD  (cytosol)
   Genes: enx:NI40_007480 or kgy:EHF36_08190

68. Hydroxyisourate Hydrolase, EC 3.5.2.17
   H2O + 5-Hydroxyisourate ⇌ 5-Hydroxy-2-oxo-4-ureido-2,5-dihydro-1H-imidazole-5-carboxylate + H+  (cytosol)
   Genes: enx:NI40_000290 or enx:NI40_007490

69. Allantoin Synthetase, EC 4.1.1.-
   H+ + 5-Hydroxy-2-oxo-4-ureido-2,5-dihydro-1H-imidazole-5-carboxylate → Allantoin + CO2  (cytosol)
   Genes: enx:NI40_007485

70. (S)(+)-Allantoin racemase, EC 5.1.99.3
   Allantoin ⇌ (R)-Allantoin  (cytosol)
   Genes: eau:DI57_10840

71. Allantoinase, EC 3.5.2.5
   (S)-(+)-allantoin + H2O → H+ + Allantoate  (cytosol)
   Genes: ebg:FAI37_21550

72. Allantoate deiminase, EC 3.5.3.9
   Allantoate + H2O + 2 H+ ⇌ Ureidoglycine + CO2 + NH3  (cytosol)
   Genes: lni:CWR52_04210

73. 2',3'-Cyclic GMP 3'-nucleotidohydrolase, EC 3.1.4.16
   2',3'-Cyclic GMP + H2O ⇌ Gp + H+  (cytosol)
   Genes: hao:PCC7418_0077 or end:A4308_00595

74. 3'-nucleotidase (GMP), EC 3.1.3.6
   H2O + Gp → Phosphate + Guanosine  (cytosol)
   Genes: hao:PCC7418_0077 or end:A4308_00595

75. 2',3'-Cyclic AMP 3'-nucleotidohydrolase, EC 3.1.4.16
   2',3'-Cyclic AMP + H2O ⇌ 3'-AMP + H+  (cytosol)
   Genes: hao:PCC7418_0077 or end:A4308_00595

76. 3'-Adenosine monophosphate phosphohydrolase, EC 3.1.3.6
   H2O + 3'-AMP → Phosphate + Adenosine  (cytosol)
   Genes: hao:PCC7418_0077 or end:A4308_00595

77. 5'-Nucleotidase, EC 3.1.3.5
   H2O + AMP → Adenosine + Phosphate  (cytosol)
   Genes: hao:PCC7418_0077 or ebg:FAI37_11380 or ebg:FAI37_08425 or bih:BIP78_1623 or fpla:A4U99_16375 or esh:C1N69_05235 or ebg:FAI37_03480

78. 2'-Deoxyadenosine 5'-monophosphate phosphohydrolase, EC 3.1.3.5
   H2O + dAMP → Deoxyadenosine + Phosphate  (cytosol)
   Genes: hao:PCC7418_0077 or ebg:FAI37_11380 or ebg:FAI37_08425 or bih:BIP78_1623 or fpla:A4U99_16375 or echg:FY206_17175 or esh:C1N69_05235 or ebg:FAI37_03480

79. Glutamine Ribosylpyrophosphate 5-Phosphate Amidotransferase, EC 2.4.2.14
   H2O + L-Glutamine + PRPP → 5-Phosphoribosylamine + PPi + L-Glutamate + H+  (cytosol)
   Genes: ecln:ECNIH4_07010 or mol:YLM1_0968

80. Phosphoribosylglycinamide Synthetase, EC 6.3.4.13
   ATP + Glycine + 5-Phosphoribosylamine → ADP + Phosphate + H+ + GAR  (cytosol)
   Genes: ebg:FAI37_05445

81. 5-carboxyamino-1-(5-phospho-D-ribosyl)imidazole carboxymutase, EC 5.4.99.18
   5'-Phosphoribosyl-4-carboxy-5-aminoimidazole → H+ + 5-phosphoribosyl-5-carboxyaminoimidazole  (cytosol)
   Genes: ecln:ECNIH4_17225

82. APS:ATP adenylyltransferase, EC 2.7.7.53
   ATP + APS → Sulfate + H+ + AppppA  (cytosol)
   Genes: mets:DK389_12320

83. P1,P4-Bis(5'-Adenosyl)-Tetraphosphate Adenylohydrolase, EC 3.6.1.17, 3.6.1.61
   AppppA + H2O ⇌ ATP + AMP + H+  (cytosol)
   Genes: mhd:Marky_0630

84. Bis(5'-Nucleosyl)-Tetraphosphatase (Symmetrical), EC 3.6.1.41
   H2O + AppppA ⇌ 2 ADP  (cytosol)
   Genes: enx:NI40_003320 or asy:AUT07_00399

85. ADP:ATP adenylyltransferase, EC 2.7.7.53
   ATP + ADP → Phosphate + H+ + AppppA  (cytosol)
   Genes: mets:DK389_12320

86. Carbamoyl-phosphate:oxamate carbamoyltransferase, EC 2.1.3.5
   Oxamate + Carbamoylphosphate ⇌ Oxalurate + Phosphate  (cytosol)
   Genes: ebg:FAI37_21540

87. ATP Pyrophosphatase, EC 3.6.1.8
   H2O + ATP → PPi + AMP + 2 H+  (cytosol)
   Genes: eclx:LI66_17945

88. 1-(5'-Phosphoribosyl)-5-Amino-4-Imidazolecarboxamide:Pyrophosphate Phosphoribosyltransferase, EC 2.4.2.7
   5-Amino-4-imidazolecarboxyamide + PRPP → AICAR + PPi + H+  (cytosol)
   Genes: syf:Synpcc7942_2454 or enc:ECL_01240

89. ATP:IDP phosphotransferase, EC 2.7.4.6
   ATP + IDP ⇌ ADP + ITP  (cytosol)
   Genes: enc:ECL_03860

90. Inosine 5'-triphosphate pyrophosphohydrolase, EC 3.6.1.-, 3.6.1.19, 3.6.1.8
   ITP + H2O → PPi + 2 H+ + IMP  (cytosol)
   Genes: cst:CLOST_0588 or eclz:LI64_17705 or eclx:LI66_17945

91. ATP:ADP phosphatransferase
   →
   Genes: enc:ECL_03860 Closed in the default model.

92. Gdp Phosphotransferase, EC 2.7.4.6
   ATP + GDP ⇌ ADP + GTP  (cytosol)
   Genes: enc:ECL_03860

93. Atp:Didp Phosphotransferase, EC 2.7.4.6
   dIDP + ATP ⇌ dITP + ADP  (cytosol)
   Genes: enc:ECL_03860

94. 2'-Deoxyinosine-5'-triphosphate pyrophosphohydrolase, EC 3.6.1.-, 3.6.1.19
   dITP + H2O → dIMP + PPi + 2 H+  (cytosol)
   Genes: cst:CLOST_0588 or eclz:LI64_17705

Genes: gms:SOIL9_02260, glo:Glov_2923, egv:EGCR1_09505, nwr:E3U44_12035, tbh:Tbon_13210, gps:C427_1952, opr:Ocepr_0567, cmq:B840_02390, eclx:LI66_17945, ebg:FAI37_01245, fpla:A4U99_03100, ksc:CD178_02331, nio:NITINOP_1277, sno:Snov_3279, ecle:ECNIH2_18185, rpe:RPE_1761, mno:Mnod_1799, mtea:DK419_27425, rop:ROP_09870, ecln:ECNIH4_04945, actp:B6G06_02445, alus:STSP2_00020, ebg:FAI37_11350, enc:ECL_01245, rle:RL1593, ebg:FAI37_10140, ecln:ECNIH4_01915, eclz:LI64_02705, eclx:LI66_17365, echg:FY206_18065, tid:Thein_0147, cthi:THC_1650, ebg:FAI37_07540, ecle:ECNIH2_15825, eau:DI57_01895, jpo:G7058_09485, ecln:ECNIH4_07355, mthn:4412656_03530, ebg:FAI37_11770, esh:C1N69_05220, lpn:lpg1490, sper:EW093_04335, oac:Oscil6304_5106, rua:D1823_15400, pser:ABRG53_0221, rga:RGR602_PC00371, pagh:NIES204_15060, pser:ABRG53_f005, arp:NIES39_E02730, oxy:HCG48_15465, fri:FraEuI1c_6737, aba:Acid345_2395, ter:Tery_3412, bof:FQV39_14950, abac:LuPra_00042, rhl:LPU83_pLPU83d0820, rga:RGR602_CH00817, hau:Haur_2161, lep:Lepto7376_4199, len:LEP3755_15650, ebg:FAI37_07665, bok:DM82_134, cst:CLOST_0588, eclz:LI64_17705, ebg:FAI37_06170, ern:BFV67_17595, lai:LAC30SC_07970, eclx:LI66_01365, eau:DI57_03035, ecln:ECNIH4_09305, eau:DI57_09540, eio:H9L01_08020, lni:CWR52_16095, enx:NI40_007480, kgy:EHF36_08190, esh:C1N69_16605, ebg:FAI37_15570, mhd:Marky_0630, ooe:OEOE_1462, acin:CBP34_04590, ecln:ECNIH4_17230, lni:CWR52_04210, ebg:FAI37_21550, ern:BFV67_03820, enx:NI40_000290, enx:NI40_007490, elg:BH714_17420, ebg:FAI37_21570, enc:ECL_00575, paeu:BN889_05176, ecle:ECNIH2_04770, syf:Synpcc7942_2454, enc:ECL_01240, enc:ECL_01068, echg:FY206_17760, enx:NI40_003085, enc:ECL_01149, apv:Apar_0977, hao:PCC7418_0077, end:A4308_00595, ebg:FAI37_11380, ebg:FAI37_08425, bih:BIP78_1623, fpla:A4U99_16375, esh:C1N69_05235, ebg:FAI37_03480, echg:FY206_17175, ecln:ECNIH4_07010, mol:YLM1_0968, enx:NI40_003320, asy:AUT07_00399, enx:NI40_015045, esh:C1N69_16765, enx:NI40_007485, ebg:FAI37_05445, ecln:ECNIH4_17225, ecli:ECNIH5_03735, eau:DI57_02955, mets:DK389_12320, ecln:ECNIH4_06355, cmb:CSW64_13695, cag:Cagg_3391, hco:LOKO_01542, eau:DI57_02610, ebg:FAI37_21540, enx:NI40_017780, ebg:FAI37_14720, maru:FIU81_09755, ecln:ECNIH4_13875, psts:E05_36400, eau:DI57_18010, ecls:LI67_010740, eau:DI57_10840, enc:ECL_03860